# Protein modification > cysteine disulfide formation > apoplast > atypical quiescin sulfhydryl oxidase (QSOX)

Organism: Brachypodium distachyon
Source: MapMan bin assignment (PLAZA 5.0)

Genes assigned to this bin (1):
- LOC100836143 (sulfhydryl oxidase 1)

Identifier: 18.12.4.1
Parent bin: Protein modification > cysteine disulfide formation > apoplast
